MapMan bin: DNA damage response > homologous recombination repair (HR) > Smc5-Smc6 complex
Species: Trochodendron aralioides
Database: MapMan bin assignment (PLAZA 5.0)
Identifier: 14.3.6
Parent bin: DNA damage response > homologous recombination repair (HR)
Child terms with annotated genes: DNA damage response > homologous recombination repair (HR) > Smc5-Smc6 complex > NSE2-SMC5-SMC6 subcomplex (3); DNA damage response > homologous recombination repair (HR) > Smc5-Smc6 complex > NSE1-NSE3-NSE4 subcomplex (5); DNA damage response > homologous recombination repair (HR) > Smc5-Smc6 complex > NSE5-NSE6 subcomplex (2)

DNA damage response > homologous recombination repair (HR) > Smc5-Smc6 complex > NSE2-SMC5-SMC6 subcomplex (3):
- TAR627G0129
- TAR623G1255
- TAR375G0252

DNA damage response > homologous recombination repair (HR) > Smc5-Smc6 complex > NSE1-NSE3-NSE4 subcomplex (5):
- TAR623G1535
- TAR633G2514
- TAR636G0698
- TAR381G1571
- TAR623G1186

DNA damage response > homologous recombination repair (HR) > Smc5-Smc6 complex > NSE5-NSE6 subcomplex (2):
TAR626G0253, TAR636G3121
